One subsystem of AGORA2 Desulfovibrio desulfuricans subsp aestuarii DSM 17919 ATCC 29578, a genome-scale metabolic model of Desulfovibrio desulfuricans subsp aestuarii DSM 17919 ATCC 29578, version 2.01: 7 reactions and 6 genes.

1. Hexosaminidase, EC 3.2.1.52
   N,N-diacetylchitobiose + H2O <-> 2 N-acetyl-D-glucosamine  (cytosol)
   Genes: F461_RS0112460

2. Glutamine-Fructose-6-Phosphate Transaminase, EC 2.6.1.16
   D-Fructose 6-phosphate + L-glutamine -> D-Glucosamine 6-phosphate + L-glutamate  (cytosol)
   Genes: 1121444.3.1753.peg

3. UDP-N-Acetylglucosamine Diphosphorylase, EC 2.7.7.23
   N-Acetyl-D-glucosamine 1-phosphate + H+ + UTP -> Diphosphate + UDP-N-acetyl-alpha-D-glucosamine(2-)  (cytosol)
   Genes: 1121444.3.833_5_4.peg

4. UDP-N-acetylglucosamine 2-epimerase, EC 5.1.3.14
   UDP-N-acetyl-alpha-D-glucosamine(2-) <-> UDP-N-acetyl-D-mannosamine  (cytosol)
   Genes: F461_RS0108400

5. UDP-N-acetyl-D-glucosamine 2-epimerase (Hydrolysis), EC 3.2.1.183, 5.1.3.14, 5.1.3.7
   H2O + UDP-N-acetyl-alpha-D-glucosamine(2-) <-> N-acetyl-D-mannosamine + H+ + UDP  (cytosol)
   Genes: F461_RS0108400

6. UDP-N-acetylglucosamine acyltransferase, EC 2.3.1.129
   (R)-3-Hydroxytetradecanoyl-[acyl-carrier protein] + UDP-N-acetyl-alpha-D-glucosamine(2-) <-> acyl carrier protein + UDP-3-O-(3-hydroxytetradecanoyl)-N-acetylglucosamine  (cytosol)
   Genes: F461_RS0103780

7. UDP-N-acetylglucosamine 1-carboxyvinyltransferase (EC 2.5.1.7)
   Phosphoenolpyruvate + UDP-N-acetyl-alpha-D-glucosamine(2-) <-> phosphate + UDP-N-acetyl-3-O-(1-carboxyvinyl)-D-glucosamine  (cytosol)
   Genes: F461_RS0102270

Genes: F461_RS0112460, 1121444.3.1753.peg, F461_RS0108400, F461_RS0103780, F461_RS0102270, 1121444.3.833_5_4.peg

Subsystem: Aminosugar metabolism